Purine and Pyrimidine Biosynthesis in Clostridium kluyveri DSM 555
Subsystem of EMBL GEMs Clostridium kluyveri DSM 555, a genome-scale metabolic model of Clostridium kluyveri DSM 555. It holds 23 reactions and 24 genes.
The model file names no subsystems; reactions are grouped by the subsystem or pathway that their identifiers have in BiGG, VMH, KEGG or MetaCyc, so a group may be only a fragment of its pathway.

1. Adenylosuccinate synthase, EC 6.3.4.4
   L-Aspartate + GTP + IMP -> N6-(1,2-Dicarboxyethyl)-AMP + GDP + 2 H+ + Phosphate  (cytosol)
   Genes: WP_011988690.1

2. Adenylsuccinate lyase, EC 4.3.2.2
   N6-(1,2-Dicarboxyethyl)-AMP <-> AMP + Fumarate  (cytosol)
   Genes: WP_012101846.1

3. Adenylosuccinate lyase, EC 4.3.2.2
   (S)-2-[5-Amino-1-(5-phospho-D-ribosyl)imidazole-4-carboxamido]succinate <-> 5-Amino-1-(5-Phospho-D-ribosyl)imidazole-4-carboxamide + Fumarate  (cytosol)
   Genes: WP_012101846.1

4. Phosphoribosylaminoimidazolecarboxamide formyltransferase, EC 2.1.2.3
   10-Formyltetrahydrofolate + 5-Amino-1-(5-Phospho-D-ribosyl)imidazole-4-carboxamide <-> 5-Formamido-1-(5-phospho-D-ribosyl)imidazole-4-carboxamide + 5,6,7,8-Tetrahydrofolate  (cytosol)
   Genes: WP_012103026.1

5. IMP cyclohydrolase, EC 3.5.4.10
   H2O + IMP <-> 5-Formamido-1-(5-phospho-D-ribosyl)imidazole-4-carboxamide  (cytosol)
   Genes: WP_012103026.1

6. Phosphoribosylglycinamide formyltransferase, EC 2.1.2.2
   10-Formyltetrahydrofolate + N1-(5-Phospho-D-ribosyl)glycinamide <-> N2-Formyl-N1-(5-phospho-D-ribosyl)glycinamide + H+ + 5,6,7,8-Tetrahydrofolate  (cytosol)
   Genes: WP_012103027.1

7. Phosphoribosylformylglycinamidine synthase, EC 6.3.5.3
   ATP + N2-Formyl-N1-(5-phospho-D-ribosyl)glycinamide + L-Glutamine + H2O -> ADP + 2-(Formamido)-N1-(5-phospho-D-ribosyl)acetamidine + L-Glutamate + H+ + Phosphate  (cytosol)
   Genes: WP_012101673.1

8. Phosphoribosylaminoimidazole synthase, EC 6.3.3.1
   ATP + 2-(Formamido)-N1-(5-phospho-D-ribosyl)acetamidine -> ADP + 5-amino-1-(5-phospho-D-ribosyl)imidazole + 2 H+ + Phosphate  (cytosol)
   Genes: WP_012103028.1

9. Phosphoribosylaminoimidazole carboxylase, EC 6.3.4.18
   5-amino-1-(5-phospho-D-ribosyl)imidazole + ATP + Bicarbonate -> 5-phosphoribosyl-5-carboxyaminoimidazole + ADP + H+ + Phosphate  (cytosol)
   Genes: WP_011988898.1

10. Phosphoribosylaminoimidazole carboxylase (mutase rxn), EC 5.4.99.18
   5-amino-1-(5-phospho-D-ribosyl)imidazole-4-carboxylate <-> 5-phosphoribosyl-5-carboxyaminoimidazole  (cytosol)
   Genes: WP_011988898.1

11. Aspartate carbamoyltransferase, EC 2.1.3.2
   L-Aspartate + Carbamoyl phosphate -> N-Carbamoyl-L-aspartate + H+ + Phosphate  (cytosol)
   Genes: WP_012103693.1 and WP_012103694.1

12. Dihydroorotase, EC 3.5.2.3
   (S)-Dihydroorotate + H2O <-> N-Carbamoyl-L-aspartate + H+  (cytosol)
   Genes: WP_012103692.1

13. CTP synthase (glutamine), EC 6.3.4.2
   ATP + L-Glutamine + H2O + UTP -> ADP + CTP + L-Glutamate + 2 H+ + Phosphate  (cytosol)
   Genes: WP_012104034.1

14. Dihydroorotic acid (menaquinone-8)
   (S)-Dihydroorotate + Menaquinone 8 -> Menaquinol 8 + Orotate  (cytosol)
   Genes: WP_012103689.1 and WP_012103690.1

15. Orotate phosphoribosyltransferase, EC 2.4.2.10
   Orotidine 5'-phosphate + Diphosphate <-> Orotate + 5-Phospho-alpha-D-ribose 1-diphosphate  (cytosol)
   Genes: WP_012103688.1

16. Glutamine phosphoribosyldiphosphate amidotransferase, EC 2.4.2.14
   L-Glutamine + H2O + 5-Phospho-alpha-D-ribose 1-diphosphate -> L-Glutamate + Diphosphate + 5-Phospho-beta-D-ribosylamine  (cytosol)
   Genes: WP_012103029.1

17. Phosphoribosylglycinamide synthase, EC 6.3.4.13
   ATP + Glycine + 5-Phospho-beta-D-ribosylamine <-> ADP + N1-(5-Phospho-D-ribosyl)glycinamide + H+ + Phosphate  (cytosol)
   Genes: WP_012103025.1

18. IMP dehydrogenase, EC 1.1.1.205
   H2O + IMP + NAD+ -> H+ + NADH + Xanthosine 5'-phosphate  (cytosol)
   Genes: WP_011989034.1 or WP_012103914.1

19. GMP synthase, EC 6.3.5.2
   ATP + Ammonium + Xanthosine 5'-phosphate -> AMP + GMP + 2 H+ + Diphosphate  (cytosol)
   Genes: WP_011988942.1

20. Guanylate kinase  GMPdATP, EC 2.7.4.8
   DATP + GMP <-> DADP + GDP  (cytosol)
   Genes: WP_012101754.1

21. GMP synthase, EC 6.3.5.2
   ATP + L-Glutamine + H2O + Xanthosine 5'-phosphate -> AMP + L-Glutamate + GMP + 2 H+ + Diphosphate  (cytosol)
   Genes: WP_011988942.1 or WP_011989035.1 or WP_012102847.1

22. Orotidine-5'-phosphate decarboxylase, EC 4.1.1.23
   H+ + Orotidine 5'-phosphate -> CO2 + UMP  (cytosol)
   Genes: WP_012103691.1

23. Phosphoribosylaminoimidazolesuccinocarboxamide synthase, EC 6.3.2.6
   5-amino-1-(5-phospho-D-ribosyl)imidazole-4-carboxylate + L-Aspartate + ATP -> (S)-2-[5-Amino-1-(5-phospho-D-ribosyl)imidazole-4-carboxamido]succinate + ADP + H+ + Phosphate  (cytosol)
   Genes: WP_012103030.1